RNA biosynthesis > organelle machinery > transcriptional regulation
Secale cereale, MapMan bin assignment (PLAZA 5.0)

Identifier: 15.6.2
Parent bin: RNA biosynthesis > organelle machinery
Child terms with annotated genes: RNA biosynthesis > organelle machinery > transcriptional regulation > basal transcription factor (Sigma) (9); RNA biosynthesis > organelle machinery > transcriptional regulation > transcription factor (mTERF) (85)

RNA biosynthesis > organelle machinery > transcriptional regulation > basal transcription factor (Sigma) (9):
- GWHGASIY005524
- GWHGASIY002697
- GWHGASIY035388
- GWHGASIY028527
- GWHGASIY039203
- GWHGASIY005433
- GWHGASIY019735
- GWHGASIY005465
- GWHGASIY038529

RNA biosynthesis > organelle machinery > transcriptional regulation > transcription factor (mTERF) (85):
GWHGASIY033265, GWHGASIY042693, GWHGASIY037146, GWHGASIY020718, GWHGASIY019075, GWHGASIY023129, GWHGASIY023708, GWHGASIY003409, GWHGASIY029512, GWHGASIY043176, GWHGASIY004086, GWHGASIY011764, GWHGASIY036057, GWHGASIY032446, GWHGASIY020927, GWHGASIY042454, GWHGASIY033262, GWHGASIY000904, GWHGASIY023724, GWHGASIY023807, GWHGASIY043476, GWHGASIY028685, GWHGASIY003336, GWHGASIY027942, GWHGASIY029658,
GWHGASIY030656, GWHGASIY023128, GWHGASIY023734, GWHGASIY026546, GWHGASIY023237, GWHGASIY033655, GWHGASIY023315, GWHGASIY041602, GWHGASIY037786, GWHGASIY043077, GWHGASIY033264, GWHGASIY023733, GWHGASIY009602, GWHGASIY007590, GWHGASIY023246, GWHGASIY016661, GWHGASIY000721, GWHGASIY031895, GWHGASIY043314, GWHGASIY018902, GWHGASIY033326, GWHGASIY028500, GWHGASIY023704, GWHGASIY019845, GWHGASIY033407,
GWHGASIY020928, GWHGASIY037815, GWHGASIY040664, GWHGASIY020926, GWHGASIY023707, GWHGASIY020125, GWHGASIY024643, GWHGASIY003333, GWHGASIY023320, GWHGASIY023322, GWHGASIY040666, GWHGASIY023720, GWHGASIY001067, GWHGASIY032077, GWHGASIY040894, GWHGASIY032447, GWHGASIY018278, GWHGASIY033325, GWHGASIY008166, GWHGASIY004083, GWHGASIY023815, GWHGASIY003327, GWHGASIY020917, GWHGASIY034805, GWHGASIY027249,
GWHGASIY023644, GWHGASIY010245, GWHGASIY023713, GWHGASIY020250, GWHGASIY003807, GWHGASIY027419, GWHGASIY020922, GWHGASIY024637, GWHGASIY023836, GWHGASIY008333
